Organism: Petunia axillaris
Source: MapMan bin assignment (PLAZA 5.0)

Genes assigned to this bin (1):
- Peaxi162Scf00549g00023

MapMan bin: Cell cycle organisation > cell cycle control > cyclin-dependent regulation > cyclin activities > cyclin (CYL1)
Identifier: 13.1.1.1.10
Parent bin: Cell cycle organisation > cell cycle control > cyclin-dependent regulation > cyclin activities
